Organism: Vanilla planifolia
Source: MapMan bin assignment (PLAZA 5.0)

Genes assigned to this bin (2):
- HPP92_011807
- HPP92_011808

MapMan bin: Protein homeostasis > ubiquitin-proteasome system > ubiquitin-fold protein conjugation > SUMO conjugation (sumoylation) > SUMO activating E1 heterodimer > large component SAE2
Identifier: 19.2.2.2.2.2
Parent bin: Protein homeostasis > ubiquitin-proteasome system > ubiquitin-fold protein conjugation > SUMO conjugation (sumoylation) > SUMO activating E1 heterodimer
